ARHGAP33: predicted functional interactions
Reactome functional interaction network. Organism: Homo sapiens.

- ARHGAP33 has a predicted functional interaction (classifier score) with RAC1 (0.91).